Transport in Pacificimonas flava JLT2015
Subsystem of EMBL GEMs Pacificimonas flava JLT2015, a genome-scale metabolic model of Pacificimonas flava JLT2015. It holds 35 reactions and 22 genes.
The model file names no subsystems; reactions are grouped by the subsystem or pathway that their identifiers have in BiGG, VMH, KEGG or MetaCyc, so a group may be only a fragment of its pathway.

- H+ [extracellular space] + 2-Phosphoglycolate [extracellular space] <-> 2-Phosphoglycolate [cytosol] + H+ [cytosol]. 2 Phosphoglycolate transport inout via proton symport, no gene assigned.
- L-Arabinose [extracellular space] + H+ [extracellular space] <-> L-Arabinose [cytosol] + H+ [cytosol]. L-arabinose transport via proton symport, encoded by WP_008602000.1.
- L-Aspartate [extracellular space] + H+ [extracellular space] <-> L-Aspartate [cytosol] + H+ [cytosol]. L aspartate reversible transport via proton symport, encoded by WP_008600378.1.
- Cadmium [cytosol] + H+ [extracellular space] + Potassium [extracellular space] -> H+ [cytosol] + Potassium [cytosol] + Cadmium [extracellular space]. Cadminum transport out via antiport, encoded by WP_008600987.1.
- ATP [cytosol] + H2O [cytosol] + Choline [extracellular space] -> ADP [cytosol] + Choline [cytosol] + H+ [cytosol] + Phosphate [cytosol]. Choline transport via ABC system, encoded by WP_008603173.1 and WP_051051371.1.
- ATP [cytosol] + H2O [cytosol] + Choline sulfate [extracellular space] -> ADP [cytosol] + H+ [cytosol] + Phosphate [cytosol] + Choline sulfate [cytosol]. Choline sulfate transport in via ABC system, no gene assigned.
- Citrate [extracellular space] + H+ [extracellular space] + Nickel [extracellular space] -> Citrate [cytosol] + H+ [cytosol] + Nickel [cytosol]. Citrate transport in via Ni complex, no gene assigned.
- Coenzyme A [extracellular space] <-> Coenzyme A [cytosol]. COAt, no gene assigned.
- Co2+ [cytosol] <-> Co2+ [extracellular space]. Cobalt (Co+2) transport via diffusion (extracellular to cytoplasm), no gene assigned.
- ATP [cytosol] + H2O [cytosol] + L-Carnitine [extracellular space] -> ADP [cytosol] + L-Carnitine [cytosol] + H+ [cytosol] + Phosphate [cytosol]. L-carnitine transport via ABC system, encoded by WP_008603173.1 and WP_051051371.1.
- ATP [cytosol] + Cu2+ [cytosol] + H2O [cytosol] -> ADP [cytosol] + H+ [cytosol] + Phosphate [cytosol] + Cu2+ [extracellular space]. Copper export via ATPase (EC 3.6.3.4), encoded by WP_008601026.1 or WP_008603828.1.
- ATP [cytosol] + H2O [cytosol] + Fe2+ [extracellular space] -> ADP [cytosol] + Fe2+ [cytosol] + H+ [cytosol] + Phosphate [cytosol]. Iron (II) transport via ABC system, encoded by WP_008602291.1 or (WP_008601958.1 and WP_008603597.1).
- ATP [cytosol] + H2O [cytosol] + Fe3+ [extracellular space] -> ADP [cytosol] + Fe3+ [cytosol] + H+ [cytosol] + Phosphate [cytosol]. Iron (III) transport via ABC system (EC 3.6.3.30), encoded by WP_008601958.1 and WP_008603597.1.
- Phosphoenolpyruvate [cytosol] + D-Fructose [extracellular space] -> D-Fructose 1-phosphate [cytosol] + Pyruvate [cytosol]. D-fructose transport via PEP:Pyr PTS, encoded by WP_038281496.1.
- Fumarate [extracellular space] + H+ [extracellular space] <-> Fumarate [cytosol] + H+ [cytosol]. Fumarate reversible transport via symport, encoded by WP_008600378.1.
- D-Galactonate [extracellular space] + H+ [extracellular space] <-> D-Galactonate [cytosol] + H+ [cytosol]. D-galactonate transport via proton symport, reversible, no gene assigned.
- D-Galactose [extracellular space] + H+ [extracellular space] -> D-Galactose [cytosol] + H+ [cytosol]. D galactose transport in via proton symport, encoded by WP_008599744.1.
- D-Gluconate [extracellular space] + H+ [extracellular space] <-> D-Gluconate [cytosol] + H+ [cytosol]. D-gluconate transport via proton symport, reversible, no gene assigned.
- L-Glutamate [extracellular space] + H+ [extracellular space] <-> L-Glutamate [cytosol] + H+ [cytosol]. L glutamate transport via proton symport  reversible, encoded by WP_008600378.1.
- L-Glutamate [extracellular space] + Sodium [extracellular space] -> L-Glutamate [cytosol] + Sodium [cytosol]. Na+/glutamate symport, encoded by WP_008600378.1.
- ATP [cytosol] + H2O [cytosol] + Glycine betaine [extracellular space] -> ADP [cytosol] + Glycine betaine [cytosol] + H+ [cytosol] + Phosphate [cytosol]. Glycine betaine transport via ABC system, encoded by WP_008603173.1 and WP_051051371.1.
- Glycine betaine [extracellular space] + H+ [extracellular space] <-> Glycine betaine [cytosol] + H+ [cytosol]. Glycine betaine transport via proton symport, reversible, encoded by WP_008599721.1.
- H+ [periplasm] + Hexadecanoate (n-C16:0) [periplasm] -> H+ [cytosol] + Hexadecanoate (n-C16:0) [cytosol]. Hexadecanoate transport via proton symport, encoded by WP_008602827.1.
- H+ [extracellular space] + L-Malate [extracellular space] <-> H+ [cytosol] + L-Malate [cytosol]. L malate reversible transport via proton symport, encoded by WP_008600378.1.
- H+ [periplasm] + L-Malate [periplasm] <-> H+ [cytosol] + L-Malate [cytosol]. Malate transport via diffusion (periplasm to cytosol), no gene assigned.
- Magnesium [extracellular space] -> Magnesium [cytosol]. Magnesium transport in/out via permease (no H+), encoded by WP_008599417.1 or WP_008603287.1 or WP_078056146.1.
- H+ [extracellular space] + Mn2+ [extracellular space] -> H+ [cytosol] + Mn2+ [cytosol]. Manganese transport in via proton symport, encoded by WP_008601781.1.
- H+ [periplasm] + Octadecanoate (n-C18:0) [periplasm] -> H+ [cytosol] + Octadecanoate (n-C18:0) [cytosol]. Octadecanoate transport via proton symport, encoded by WP_008600770.1.
- H+ [periplasm] + Octadecenoate (n-C18:1) [periplasm] -> H+ [cytosol] + Octadecenoate (n-C18:1) [cytosol]. Octadecenoate transport via proton symport, encoded by WP_008600770.1.
- Phthiocerol dimycocerosate A (Mtb) [cytosol] -> Phthiocerol dimycocerosate A (Mtb) [extracellular space]. Pdima translocase, no gene assigned.
- ATP [cytosol] + H2O [cytosol] + Phosphate [extracellular space] -> ADP [cytosol] + H+ [cytosol] + 2 Phosphate [cytosol]. Phosphate transport via ABC system (EC 3.6.3.27), encoded by WP_008599546.1.
- ATP [cytosol] + H2O [cytosol] + L-Proline [extracellular space] -> ADP [cytosol] + H+ [cytosol] + Phosphate [cytosol] + L-Proline [cytosol]. L-proline transport via ABC system, encoded by WP_008603173.1 and WP_051051371.1.
- H+ [extracellular space] + Sulfate [extracellular space] -> H+ [cytosol] + Sulfate [cytosol]. Sulfate transport in via proton symport, encoded by WP_008603980.1 or WP_078056216.1.
- Sulfur [extracellular space] <-> Sulfur [cytosol]. Sulfur diffusion, spontaneous (no gene).
- Zinc [cytosol] + H+ [extracellular space] + Potassium [extracellular space] -> H+ [cytosol] + Potassium [cytosol] + Zinc [extracellular space]. Zinc transport out via antiport, encoded by WP_008600987.1.